Folate biosynthesis - Cellulophaga baltica NN016038
KEGG pathway cbal00790
Organism: Cellulophaga baltica NN016038 (Prokaryotes > Bacteria > Bacteroidota > Cellulophaga)
Genes are placed on KEGG's reference pathway by orthology. The organism may not use every step.
Class: Metabolism > Metabolism of cofactors and vitamins

Tetrahydrofolate biosynthesis, GTP => THF (module M00126, partly present)
Step 1: GTP => Formamidopyrimidine nucleoside triphosphate. GTP + H2O <=> Formamidopyrimidine nucleoside triphosphate (R00428, EC 3.5.4.16). Catalysed by GTP cyclohydrolase IA: M667_00390, M667_14170.
Step 2: Formamidopyrimidine nucleoside triphosphate => 2,5-Diaminopyrimidine nucleoside triphosphate. Formamidopyrimidine nucleoside triphosphate + H2O <=> 2,5-Diaminopyrimidine nucleoside triphosphate + Formate (R05046, EC 3.5.4.16). Catalysed by GTP cyclohydrolase IA: M667_00390, M667_14170.
Step 3: 2,5-Diaminopyrimidine nucleoside triphosphate <=> 2,5-Diamino-6-(5'-triphosphoryl-3',4'-trihydroxy-2'-oxopentyl)-amino-4-oxopyrimidine (R05048, EC 3.5.4.16). Catalysed by GTP cyclohydrolase IA: M667_00390, M667_14170.
Step 4: 2,5-Diamino-6-(5'-triphosphoryl-3',4'-trihydroxy-2'-oxopentyl)-amino-4-oxopyrimidine => 7,8-Dihydroneopterin 3'-triphosphate. 7,8-Dihydroneopterin 3'-triphosphate + H2O <=> 2,5-Diamino-6-(5'-triphosphoryl-3',4'-trihydroxy-2'-oxopentyl)-amino-4-oxopyrimidine (R04639, EC 3.5.4.16). Catalysed by GTP cyclohydrolase IA: M667_00390, M667_14170.
Step 5: 7,8-Dihydroneopterin 3'-triphosphate => Dihydroneopterin phosphate. Reaction R04638. No gene is listed for this step.
Step 6: Dihydroneopterin phosphate => 7,8-Dihydroneopterin. Reaction R04621. No gene is listed for this step.
  Alternative to steps 5-6: 7,8-Dihydroneopterin 3'-triphosphate => 7,8-Dihydroneopterin. 7,8-Dihydroneopterin 3'-triphosphate + 3 H2O <=> 7,8-Dihydroneopterin + 3 Orthophosphate (R04620, EC 3.1.3.1). Catalysed by alkaline phosphatase: M667_13600; alkaline phosphatase D: M667_15410, M667_10995.
Step 7: 7,8-Dihydroneopterin => 6-(Hydroxymethyl)-7,8-dihydropterin. 7,8-Dihydroneopterin <=> Glycolaldehyde + 6-(Hydroxymethyl)-7,8-dihydropterin (R03504, EC 4.1.2.25). Catalysed by 7,8-dihydroneopterin aldolase/epimerase/oxygenase: M667_05135.
Step 8: 6-(Hydroxymethyl)-7,8-dihydropterin => 6-Hydroxymethyl-7,8-dihydropterin diphosphate. Reaction R03503. No gene is listed for this step.
Step 9: From the product of step 7: 6-(Hydroxymethyl)-7,8-dihydropterin => Dihydropteroate. 6-(Hydroxymethyl)-7,8-dihydropterin + 4-Aminobenzoate <=> Dihydropteroate + H2O (R03066, EC 2.5.1.15). Catalysed by dihydropteroate synthase: M667_00280.
Step 10: From the product of step 8: 6-Hydroxymethyl-7,8-dihydropterin diphosphate => Dihydropteroate. 6-Hydroxymethyl-7,8-dihydropterin diphosphate + 4-Aminobenzoate <=> Diphosphate + Dihydropteroate (R03067, EC 2.5.1.15). Catalysed by dihydropteroate synthase: M667_00280.
Step 11: Dihydropteroate => Dihydrofolate. ATP + Dihydropteroate + L-Glutamate <=> ADP + Orthophosphate + Dihydrofolate (R02237, EC 6.3.2.12, 6.3.2.17). Catalysed by dihydrofolate synthase / folylpolyglutamate synthase: M667_01700.
Step 12: Dihydrofolate <=> Tetrahydrofolate. Tetrahydrofolate + NAD+ <=> Dihydrofolate + NADH + H+ (R00936, EC 1.5.1.3). Catalysed by dihydrofolate reductase: M667_08000. Alternatively: Tetrahydrofolate + NADP+ <=> Dihydrofolate + NADPH + H+ (R00939, EC 1.5.1.3). Catalysed by dihydrofolate reductase: M667_08000.

PreQ1 biosynthesis, GTP => 7-Aminomethyl-7-deazaguanine (module M00988, partly present)
Step 1: GTP => Formamidopyrimidine nucleoside triphosphate. Reaction R00428 (M667_00390, M667_14170), as in step 1 of module M00126.
Step 2: Formamidopyrimidine nucleoside triphosphate => 2,5-Diaminopyrimidine nucleoside triphosphate. Reaction R05046 (M667_00390, M667_14170), as in step 2 of module M00126.
Step 3: 2,5-Diaminopyrimidine nucleoside triphosphate => 2,5-Diamino-6-(5'-triphosphoryl-3',4'-trihydroxy-2'-oxopentyl)-amino-4-oxopyrimidine. Reaction R05048 (M667_00390, M667_14170), as in step 3 of module M00126.
Step 4: 2,5-Diamino-6-(5'-triphosphoryl-3',4'-trihydroxy-2'-oxopentyl)-amino-4-oxopyrimidine => 7,8-Dihydroneopterin 3'-triphosphate. Reaction R04639 (M667_00390, M667_14170), as in step 4 of module M00126.
Step 5: 7,8-Dihydroneopterin 3'-triphosphate => 6-Carboxy-5,6,7,8-tetrahydropterin. 7,8-Dihydroneopterin 3'-triphosphate + H2O <=> 6-Carboxy-5,6,7,8-tetrahydropterin + Acetaldehyde + Triphosphate (R09959, EC 4.1.2.50). Catalysed by 6-pyruvoyltetrahydropterin/6-carboxytetrahydropterin synthase: M667_09320, M667_04290.
Step 6: 6-Carboxy-5,6,7,8-tetrahydropterin => 7-Carboxy-7-carbaguanine. 6-Carboxy-5,6,7,8-tetrahydropterin <=> 7-Carboxy-7-carbaguanine + Ammonia (R10002, EC 4.3.99.3). Catalysed by 7-carboxy-7-deazaguanine synthase: M667_00785.
Step 7: 7-Carboxy-7-carbaguanine => 7-Cyano-7-carbaguanine. Reaction R09978. No gene is listed for this step.
Step 8: 7-Cyano-7-carbaguanine => 7-Aminomethyl-7-carbaguanine. Reaction R07605. No gene is listed for this step.

Molybdenum cofactor biosynthesis, GTP => molybdenum cofactor (module M00880, partly present)
Step 1: GTP => (8S)-3',8-Cyclo-7,8-dihydroguanosine 5'-triphosphate. GTP + S-Adenosyl-L-methionine + Reduced acceptor <=> (8S)-3',8-Cyclo-7,8-dihydroguanosine 5'-triphosphate + 5'-Deoxyadenosine + L-Methionine + Acceptor (R09394, EC 4.1.99.22). Catalysed by GTP 3',8-cyclase: M667_10920.
Step 2: (8S)-3',8-Cyclo-7,8-dihydroguanosine 5'-triphosphate => Precursor Z. (8S)-3',8-Cyclo-7,8-dihydroguanosine 5'-triphosphate + H2O <=> Precursor Z + Diphosphate (R11372, EC 4.6.1.17). Catalysed by cyclic pyranopterin monophosphate synthase: M667_10925.
Step 3: Precursor Z => Molybdopterin. Precursor Z + 2 Thiocarboxy-[sulfur-carrier protein] <=> Molybdopterin + 2 Sulfur-carrier protein (R09395, EC 2.8.1.12). Catalysed by molybdopterin synthase catalytic subunit: M667_14425.
Step 4: Molybdopterin => Adenylated molybdopterin. Reaction R09726. No gene is listed for this step.
Step 5: Adenylated molybdopterin => Molybdoenzyme molybdenum cofactor. Adenylated molybdopterin + Molybdate <=> Molybdoenzyme molybdenum cofactor + AMP + H2O (R09735, EC 2.10.1.1). Catalysed by molybdopterin molybdotransferase: M667_14415, M667_10945.

Further reactions
  GTP => 2,5-Diamino-6-(5-phospho-D-ribosylamino)pyrimidin-4(3H)-one. GTP + 4 H2O <=> Formate + 2,5-Diamino-6-(5-phospho-D-ribosylamino)pyrimidin-4(3H)-one + 2 Orthophosphate (R00425, EC 3.5.4.25). Catalysed by 3,4-dihydroxy 2-butanone 4-phosphate synthase / GTP cyclohydrolase II: M667_14780.
  7,8-Dihydroneopterin 3'-triphosphate => 6-Pyruvoyltetrahydropterin. 7,8-Dihydroneopterin 3'-triphosphate <=> 6-Pyruvoyltetrahydropterin + Triphosphate (R04286, EC 4.2.3.12). Catalysed by 6-pyruvoyltetrahydropterin/6-carboxytetrahydropterin synthase: M667_09320, M667_04290.
  7,8-Dihydroneopterin => 7,8-Dihydroxanthopterin. 7,8-Dihydroneopterin + Oxygen <=> 7,8-Dihydroxanthopterin + Formate + Glycolaldehyde (R11037, EC 1.13.11.81). Catalysed by 7,8-dihydroneopterin aldolase/epimerase/oxygenase: M667_05135.
  7,8-Dihydroneopterin <=> 7,8-Dihydromonapterin (R11073, EC 5.1.99.8). Catalysed by 7,8-dihydroneopterin aldolase/epimerase/oxygenase: M667_05135.
  Dihydrofolate <=> Folate. Dihydrofolate + NAD+ <=> Folate + NADH + H+ (R02235, EC 1.5.1.3). Catalysed by dihydrofolate reductase: M667_08000.
  Folate => Tetrahydrofolate. Tetrahydrofolate + 2 NAD+ <=> Folate + 2 NADH + 2 H+ (R00937, EC 1.5.1.3). Catalysed by dihydrofolate reductase: M667_08000.
  Tetrahydrofolate <=> THF-L-glutamate. ATP + Tetrahydrofolate + L-Glutamate <=> ADP + Orthophosphate + THF-L-glutamate (R00942, EC 6.3.2.17). Catalysed by dihydrofolate synthase / folylpolyglutamate synthase: M667_01700.
  Folate => Tetrahydrofolate. Tetrahydrofolate + 2 NADP+ <=> Folate + 2 NADPH + 2 H+ (R00940, EC 1.5.1.3). Catalysed by dihydrofolate reductase: M667_08000.
  Dihydrofolate <=> Folate. Dihydrofolate + NADP+ <=> Folate + NADPH + H+ (R02236, EC 1.5.1.3). Catalysed by dihydrofolate reductase: M667_08000.
  Tetrahydrobiopterin => 4a-Hydroxytetrahydrobiopterin. L-Phenylalanine + Tetrahydrobiopterin + Oxygen <=> L-Tyrosine + 4a-Hydroxytetrahydrobiopterin (R07211, EC 1.14.16.1). Catalysed by phenylalanine-4-hydroxylase: M667_01885.
  4a-Hydroxytetrahydrobiopterin => Dihydrobiopterin. 4a-Hydroxytetrahydrobiopterin <=> Dihydrobiopterin + H2O (R04734, EC 4.2.1.96). Catalysed by 4a-hydroxytetrahydrobiopterin dehydratase: M667_11525.
  7,8-Dihydrobiopterin => Tetrahydrobiopterin. Tetrahydrobiopterin + NADP+ <=> 7,8-Dihydrobiopterin + NADPH + H+ (R11765, EC 1.5.1.3). Catalysed by dihydrofolate reductase: M667_08000.
  Molybdoenzyme molybdenum cofactor => Guanylyl molybdenum cofactor. Molybdoenzyme molybdenum cofactor + GTP <=> Guanylyl molybdenum cofactor + Diphosphate (R11581, EC 2.7.7.77). Catalysed by molybdenum cofactor guanylyltransferase: M667_10930.
  Molybdoenzyme molybdenum cofactor => Cytidylyl molybdenum cofactor. Molybdoenzyme molybdenum cofactor + CTP <=> Cytidylyl molybdenum cofactor + Diphosphate (R11582, EC 2.7.7.76). Catalysed by molybdenum cofactor cytidylyltransferase: M667_16910.
  Chorismate => 4-Amino-4-deoxychorismate. Chorismate + L-Glutamine <=> 4-Amino-4-deoxychorismate + L-Glutamate (R01716, EC 2.6.1.85). Catalysed by para-aminobenzoate synthetase component I: M667_14865.
  THF-polyglutamate <=> THF-polyglutamate. ATP + THF-polyglutamate(n) + L-Glutamate <=> ADP + Orthophosphate + THF-polyglutamate(n+1) (R04241, EC 6.3.2.17). Catalysed by dihydrofolate synthase / folylpolyglutamate synthase: M667_01700.
